# One carbon pool by folate - Trichoplax adhaerens (placozoan)
KEGG pathway tad00670
Organism: Trichoplax adhaerens (placozoan) (Eukaryotes > Animals > other Eumetazoa > Placozoans)
Projected from a reference pathway through KEGG orthologs, so not all of it need apply to this organism.
Class: Metabolism > Metabolism of cofactors and vitamins

C1-unit interconversion, eukaryotes (module M00141, complete in this genome):
1) Tetrahydrofolate <=> 5,10-Methylenetetrahydrofolate. 5,10-Methylenetetrahydrofolate + Glycine + H2O <=> Tetrahydrofolate + L-Serine (R00945, EC 2.1.2.1). Catalysed by glycine hydroxymethyltransferase: TRIADDRAFT_20682, TRIADDRAFT_53932.
2) 5,10-Methylenetetrahydrofolate <=> 5,10-Methenyltetrahydrofolate. 5,10-Methylenetetrahydrofolate + NADP+ <=> 5,10-Methenyltetrahydrofolate + NADPH (R01220, EC 1.5.1.5). Catalysed by methylenetetrahydrofolate dehydrogenase (NADP+) / methenyltetrahydrofolate cyclohydrolase / formyltetrahydrofolate synthetase: TRIADDRAFT_49681. Alternatively: 5,10-Methylenetetrahydrofolate + NAD+ <=> 5,10-Methenyltetrahydrofolate + NADH (R01218, EC 1.5.1.15). Catalysed by methylenetetrahydrofolate dehydrogenase(NAD+) / 5,10-methenyltetrahydrofolate cyclohydrolase: TRIADDRAFT_50697.
3) 5,10-Methenyltetrahydrofolate <=> 10-Formyltetrahydrofolate. 5,10-Methenyltetrahydrofolate + H2O <=> 10-Formyltetrahydrofolate + H+ (R01655, EC 3.5.4.9). Catalysed by methylenetetrahydrofolate dehydrogenase (NADP+) / methenyltetrahydrofolate cyclohydrolase / formyltetrahydrofolate synthetase: TRIADDRAFT_49681; methylenetetrahydrofolate dehydrogenase(NAD+) / 5,10-methenyltetrahydrofolate cyclohydrolase: TRIADDRAFT_50697.
4) 10-Formyltetrahydrofolate <=> Tetrahydrofolate. Tetrahydrofolate + Formate + ATP <=> ADP + Orthophosphate + 10-Formyltetrahydrofolate (R00943, EC 6.3.4.3). Catalysed by methylenetetrahydrofolate dehydrogenase (NADP+) / methenyltetrahydrofolate cyclohydrolase / formyltetrahydrofolate synthetase: TRIADDRAFT_49681.

Methionine degradation (module M00035, complete in this genome):
1) L-Methionine => S-Adenosyl-L-methionine. Orthophosphate + Diphosphate + S-Adenosyl-L-methionine <=> ATP + L-Methionine + H2O (R00177, EC 2.5.1.6). Catalysed by S-adenosylmethionine synthetase: TRIADDRAFT_25365, TRIADDRAFT_25402, TRIADDRAFT_64181.
2) S-Adenosyl-L-methionine => S-Adenosyl-L-homocysteine. Reaction R04858. No gene is listed for this step.
3) S-Adenosyl-L-homocysteine => L-Homocysteine. S-Adenosyl-L-homocysteine + H2O <=> Adenosine + L-Homocysteine (R00192, EC 3.13.2.1). Catalysed by adenosylhomocysteinase: TRIADDRAFT_24527, TRIADDRAFT_63278.
4) L-Serine + L-Homocysteine => L-Cystathionine. L-Serine + L-Homocysteine <=> L-Cystathionine + H2O (R01290, EC 4.2.1.22). Catalysed by cystathionine beta-synthase: TRIADDRAFT_27648, TRIADDRAFT_30632, TRIADDRAFT_53449.

Betaine metabolism, animals, betaine => glycine (module M00974, complete in this genome):
1) Betaine => N,N-Dimethylglycine. Betaine + L-Homocysteine <=> N,N-Dimethylglycine + L-Methionine (R02821, EC 2.1.1.5). Catalysed by betaine-homocysteine S-methyltransferase: TRIADDRAFT_63716, TRIADDRAFT_63717.
2) N,N-Dimethylglycine => Sarcosine. N,N-Dimethylglycine + Tetrahydrofolate + Electron-transferring flavoprotein <=> Sarcosine + 5,10-Methylenetetrahydrofolate + Reduced electron-transferring flavoprotein (R01565, EC 1.5.8.4). Catalysed by dimethylglycine dehydrogenase: TRIADDRAFT_54121.
3) Sarcosine => Glycine. Sarcosine + Tetrahydrofolate + Electron-transferring flavoprotein <=> Glycine + 5,10-Methylenetetrahydrofolate + Reduced electron-transferring flavoprotein (R00611, EC 1.5.8.3). Catalysed by sarcosine dehydrogenase: TRIADDRAFT_53512.

Further reactions:
L-Cystathionine => L-Cysteine. L-Cystathionine + H2O <=> L-Cysteine + Ammonia + 2-Oxobutanoate (R01001, EC 4.4.1.1). Catalysed by cystathionine gamma-lyase: TRIADDRAFT_36312, TRIADDRAFT_64137.
Betaine aldehyde => Betaine. Betaine aldehyde + NAD+ + H2O <=> Betaine + NADH + 2 H+ (R02565, EC 1.2.1.8). Catalysed by aldehyde dehydrogenase family 7 member A1: TRIADDRAFT_35608.
Betaine aldehyde => Betaine. Betaine aldehyde + NADP+ + H2O <=> Betaine + NADPH + 2 H+ (R02566, EC 1.2.1.8). Catalysed by aldehyde dehydrogenase family 7 member A1: TRIADDRAFT_35608.
Tetrahydrofolate <=> 5,10-Methylenetetrahydrofolate. [Protein]-S8-aminomethyldihydrolipoyllysine + Tetrahydrofolate <=> Dihydrolipoylprotein + 5,10-Methylenetetrahydrofolate + Ammonia (R04125, EC 2.1.2.10). Catalysed by glycine cleavage system T protein (aminomethyltransferase): TRIADDRAFT_18436.
5,10-Methylenetetrahydrofolate => 5-Methyltetrahydrofolate. 5-Methyltetrahydrofolate + NADP+ <=> 5,10-Methylenetetrahydrofolate + NADPH + H+ (R01224, EC 1.5.1.53). Catalysed by methylenetetrahydrofolate reductase (NADPH): TRIADDRAFT_26971.
Dihydrofolate <=> Tetrahydrofolate. Tetrahydrofolate + NAD+ <=> Dihydrofolate + NADH + H+ (R00936, EC 1.5.1.3). Catalysed by dihydrofolate reductase: TRIADDRAFT_52382.
Dihydrofolate <=> Tetrahydrofolate. Tetrahydrofolate + NADP+ <=> Dihydrofolate + NADPH + H+ (R00939, EC 1.5.1.3). Catalysed by dihydrofolate reductase: TRIADDRAFT_52382.
5,10-Methenyltetrahydrofolate => Folinic acid. Folinic acid <=> 5,10-Methenyltetrahydrofolate + H2O (R02300, EC 2.1.2.10). Catalysed by glycine cleavage system T protein (aminomethyltransferase): TRIADDRAFT_18436.
Folinic acid => 5,10-Methenyltetrahydrofolate. ATP + Folinic acid + H+ <=> ADP + Orthophosphate + 5,10-Methenyltetrahydrofolate (R02301, EC 6.3.3.2). Catalysed by 5-formyltetrahydrofolate cyclo-ligase: TRIADDRAFT_54064.
5,10-Methenyltetrahydrofolate => Tetrahydrofolate. 5'-Phosphoribosylglycinamide + 5,10-Methenyltetrahydrofolate + H2O <=> 5'-Phosphoribosyl-N-formylglycinamide + Tetrahydrofolate (R04326, EC 2.1.2.2). Catalysed by phosphoribosylamine--glycine ligase / phosphoribosylglycinamide formyltransferase / phosphoribosylformylglycinamidine cyclo-ligase: TRIADDRAFT_61620.
10-Formyltetrahydrofolate => Tetrahydrofolate. 10-Formyltetrahydrofolate + NADP+ + H2O <=> Tetrahydrofolate + CO2 + NADPH + H+ (R00941, EC 1.5.1.6). Catalysed by formyltetrahydrofolate dehydrogenase: TRIADDRAFT_37496.
10-Formyltetrahydrofolate <=> Tetrahydrofolate. 10-Formyltetrahydrofolate + 5'-Phosphoribosylglycinamide <=> Tetrahydrofolate + 5'-Phosphoribosyl-N-formylglycinamide (R04325, EC 2.1.2.2). Catalysed by phosphoribosylamine--glycine ligase / phosphoribosylglycinamide formyltransferase / phosphoribosylformylglycinamidine cyclo-ligase: TRIADDRAFT_61620.
10-Formyltetrahydrofolate <=> Tetrahydrofolate. 10-Formyltetrahydrofolate + 1-(5'-Phosphoribosyl)-5-amino-4-imidazolecarboxamide <=> Tetrahydrofolate + 1-(5'-Phosphoribosyl)-5-formamido-4-imidazolecarboxamide (R04560, EC 2.1.2.3). Catalysed by phosphoribosylaminoimidazolecarboxamide formyltransferase / IMP cyclohydrolase: TRIADDRAFT_60868.
Glycine + S-Adenosyl-L-methionine => Sarcosine + S-Adenosyl-L-homocysteine. S-Adenosyl-L-methionine + Glycine <=> S-Adenosyl-L-homocysteine + Sarcosine (R00367, EC 2.1.1.20). Catalysed by glycine N-methyltransferase: TRIADDRAFT_59780.
L-Homocysteine => L-Methionine. S-Methyl-L-methionine + L-Homocysteine <=> 2 L-Methionine (R11063, EC 2.1.1.10). Catalysed by homocysteine S-methyltransferase: TRIADDRAFT_60203.
Folate => Tetrahydrofolate. Tetrahydrofolate + 2 NAD+ <=> Folate + 2 NADH + 2 H+ (R00937, EC 1.5.1.3). Catalysed by dihydrofolate reductase: TRIADDRAFT_52382.
Folate => Tetrahydrofolate. Tetrahydrofolate + 2 NADP+ <=> Folate + 2 NADPH + 2 H+ (R00940, EC 1.5.1.3). Catalysed by dihydrofolate reductase: TRIADDRAFT_52382.
Folate <=> Dihydrofolate. Dihydrofolate + NAD+ <=> Folate + NADH + H+ (R02235, EC 1.5.1.3). Catalysed by dihydrofolate reductase: TRIADDRAFT_52382.
Folate <=> Dihydrofolate. Dihydrofolate + NADP+ <=> Folate + NADPH + H+ (R02236, EC 1.5.1.3). Catalysed by dihydrofolate reductase: TRIADDRAFT_52382.

Other genes on the map:
TRIADDRAFT_27926: hypothetical protein [K00281; EC 1.4.4.2]
TRIADDRAFT_63944: hypothetical protein [K00382; EC 1.8.1.4]
TRIADDRAFT_37084: expressed hypothetical protein [K02437]

Modules complete in this genome:
Methionine degradation (M00035)
C1-unit interconversion, eukaryotes (M00141)
Cysteine biosynthesis, homocysteine + serine => cysteine (M00338)
Glycine cleavage system (M00621)
Betaine metabolism, animals, betaine => glycine (M00974)
